D-alanine biosynthesis in Chryseobacterium oleae

Class: Amino-acid biosynthesis. Proteins placed by automatic annotation (unreviewed entries).

Sub-pathway: D-alanine from L-alanine
Step 1 of 1: alanine racemase (EC 5.1.1.1). Genes: SAMN05421594_4561 (A0A1I5CND0)
  L-alanine = D-alanine [RHEA:20249]
